Gluconeogenesis in Taibaiella chishuiensis

Class: Carbohydrate biosynthesis. Proteins placed by automatic annotation (unreviewed entries).

Member: glucose-6-phosphate isomerase (EC 5.3.1.9). Genes: pgi (B0I18_10529, A0A2P8D2P0)
  alpha-D-glucose 6-phosphate = beta-D-fructose 6-phosphate [RHEA:11816]
Member: triose-phosphate isomerase (EC 5.3.1.1). Genes: tpiA (B0I18_11385, A0A2P8CVS1)
  D-glyceraldehyde 3-phosphate = dihydroxyacetone phosphate [RHEA:18585]
Member: phosphoenolpyruvate carboxykinase (ATP) (EC 4.1.1.49). Genes: pckA (B0I18_109132, A0A2P8CYX0)
  oxaloacetate + ATP = phosphoenolpyruvate + ADP + CO2 [RHEA:18617]
